# Lipopolysaccharide biosynthesis - Pseudomonas plecoglossicida
KEGG pathway ppj00540
Organism: Pseudomonas plecoglossicida (Prokaryotes > Bacteria > other Gammaproteobacteria > Pseudomonas)
Derived from the reference map by orthology, which does not show that the pathway is active here.
Class: Metabolism > Glycan biosynthesis and metabolism

[KDO2-lipid A biosynthesis, Raetz pathway, LpxL-LpxM type (module M00060, partly present)]
(1) UDP-N-acetyl-alpha-D-glucosamine => UDP-3-O-(3-hydroxytetradecanoyl)-N-acetylglucosamine. (3R)-3-Hydroxytetradecanoyl-[acyl-carrier protein] + UDP-N-acetyl-alpha-D-glucosamine <=> Acyl-carrier protein + UDP-3-O-(3-hydroxytetradecanoyl)-N-acetylglucosamine (R04567, EC 2.3.1.129). Catalysed by UDP-N-acetylglucosamine acyltransferase: RK21_03800.
(2) UDP-3-O-(3-hydroxytetradecanoyl)-N-acetylglucosamine => UDP-3-O-(3-hydroxytetradecanoyl)-D-glucosamine. UDP-3-O-(3-hydroxytetradecanoyl)-N-acetylglucosamine + H2O <=> UDP-3-O-(3-hydroxytetradecanoyl)-D-glucosamine + Acetate (R04587, EC 3.5.1.108). Catalysed by UDP-3-O-[3-hydroxymyristoyl] N-acetylglucosamine deacetylase: RK21_00173.
(3) UDP-3-O-(3-hydroxytetradecanoyl)-D-glucosamine => UDP-2,3-bis(3-hydroxytetradecanoyl)glucosamine. UDP-3-O-(3-hydroxytetradecanoyl)-D-glucosamine + (3R)-3-Hydroxytetradecanoyl-[acyl-carrier protein] <=> UDP-2,3-bis(3-hydroxytetradecanoyl)glucosamine + Acyl-carrier protein (R04550, EC 2.3.1.191). Catalysed by UDP-3-O-[3-hydroxymyristoyl] glucosamine N-acyltransferase: RK21_03802.
(4) UDP-2,3-bis(3-hydroxytetradecanoyl)glucosamine => Lipid X. UDP-2,3-bis(3-hydroxytetradecanoyl)glucosamine + H2O <=> UMP + Lipid X (R04549, EC 3.6.1.54). Catalysed by UDP-2,3-diacylglucosamine hydrolase: RK21_01641.
(5) UDP-2,3-bis(3-hydroxytetradecanoyl)glucosamine + Lipid X => Lipid A disaccharide. UDP-2,3-bis(3-hydroxytetradecanoyl)glucosamine + Lipid X <=> UDP + Lipid A disaccharide (R04606, EC 2.4.1.182). Catalysed by lipid-A-disaccharide synthase: RK21_03799.
(6) Lipid A disaccharide => 2,3,2'3'-Tetrakis(3-hydroxytetradecanoyl)-D-glucosaminyl-1,6-beta-D-glucosamine 1,4'-bisphosphate. ATP + Lipid A disaccharide <=> ADP + 2,3,2'3'-Tetrakis(3-hydroxytetradecanoyl)-D-glucosaminyl-1,6-beta-D-glucosamine 1,4'-bisphosphate (R04657, EC 2.7.1.130). Catalysed by tetraacyldisaccharide 4'-kinase: RK21_03496.
(7) 2,3,2'3'-Tetrakis(3-hydroxytetradecanoyl)-D-glucosaminyl-1,6-beta-D-glucosamine 1,4'-bisphosphate => 3-Deoxy-D-manno-octulosonyl-lipid IV(A). 2,3,2'3'-Tetrakis(3-hydroxytetradecanoyl)-D-glucosaminyl-1,6-beta-D-glucosamine 1,4'-bisphosphate + CMP-3-deoxy-D-manno-octulosonate <=> 3-Deoxy-D-manno-octulosonyl-lipid IV(A) + CMP (R04658, EC 2.4.99.12). Catalysed by 3-deoxy-D-manno-octulosonic-acid transferase: RK21_05600.
(8) 3-Deoxy-D-manno-octulosonyl-lipid IV(A) => KDO2-lipid IVA. 3-Deoxy-D-manno-octulosonyl-lipid IV(A) + CMP-3-deoxy-D-manno-octulosonate <=> KDO2-lipid IVA + CMP (R05074, EC 2.4.99.13). Catalysed by 3-deoxy-D-manno-octulosonic-acid transferase: RK21_05600.
(9) KDO2-lipid IVA => Lauroyl-KDO2-lipid IV(A). Dodecanoyl-[acyl-carrier protein] + KDO2-lipid IVA <=> Lauroyl-KDO2-lipid IV(A) + Acyl-carrier protein (R05146, EC 2.3.1.241). Catalysed by Kdo2-lipid IVA lauroyltransferase/acyltransferase: RK21_05149, RK21_03669.
(10) Lauroyl-KDO2-lipid IV(A) => KDO2-lipid A. Reaction R05075. No gene is listed for this step.

[Further reactions]
* 1-Dephospho-KDO2-lipid A => 1-PEtN-KDO2-lipid A. Phosphatidylethanolamine + 1-Dephospho-KDO2-lipid A <=> Diacylglycerol + 1-PEtN-KDO2-lipid A (R12202, EC 2.7.8.43). Catalysed by lipid A ethanolaminephosphotransferase: RK21_00537, RK21_05115.
* Lipid IVB => Deacyl-lipid IVB. Lipid IVB + H2O <=> Deacyl-lipid IVB + (R)-3-Hydroxymyristic acid (R12198, EC 3.1.1.-). Catalysed by lipid A 3-O-deacylase: RK21_01903, RK21_04212, RK21_05810.
* 2,3,2'3'-Tetrakis(3-hydroxytetradecanoyl)-D-glucosaminyl-1,6-beta-D-glucosamine 1,4'-bisphosphate => Deacyl-lipid IVA. 2,3,2'3'-Tetrakis(3-hydroxytetradecanoyl)-D-glucosaminyl-1,6-beta-D-glucosamine 1,4'-bisphosphate + H2O <=> Deacyl-lipid IVA + (R)-3-Hydroxymyristic acid (R12199, EC 3.1.1.-). Catalysed by lipid A 3-O-deacylase: RK21_01903, RK21_04212, RK21_05810.
* KDO2-lipid A => KDO2-lipid A 1-(2-aminoethyl diphosphate). Phosphatidylethanolamine + KDO2-lipid A <=> Diacylglycerol + KDO2-lipid A 1-(2-aminoethyl diphosphate) (R11555, EC 2.7.8.43). Catalysed by lipid A ethanolaminephosphotransferase: RK21_00537, RK21_05115.
* KDO2-lipid A 1-(2-aminoethyl diphosphate) => KDO2-lipid A 1,4'-bis(2-aminoethyl diphosphate). Phosphatidylethanolamine + KDO2-lipid A 1-(2-aminoethyl diphosphate) <=> Diacylglycerol + KDO2-lipid A 1,4'-bis(2-aminoethyl diphosphate) (R11557, EC 2.7.8.43). Catalysed by lipid A ethanolaminephosphotransferase: RK21_00537, RK21_05115.
* KDO2-lipid A => (S)-2-Hydroxymyristate-modified lipid A. KDO2-lipid A + 2-Oxoglutarate + Oxygen <=> (S)-2-Hydroxymyristate-modified lipid A + Succinate + CO2 (R12210, EC 1.14.11.-). Catalysed by beta-hydroxylase: RK21_00565, RK21_01340.
* D-Arabinose 5-phosphate => 3-Deoxy-D-manno-octulosonate 8-phosphate. 3-Deoxy-D-manno-octulosonate 8-phosphate + Orthophosphate <=> Phosphoenolpyruvate + D-Arabinose 5-phosphate + H2O (R03254, EC 2.5.1.55). Catalysed by 2-dehydro-3-deoxyphosphooctonate aldolase (KDO 8-P synthase): RK21_03792.
* 3-Deoxy-D-manno-octulosonate 8-phosphate => 3-Deoxy-D-manno-octulosonate. 3-Deoxy-D-manno-octulosonate 8-phosphate + H2O <=> 3-Deoxy-D-manno-octulosonate + Orthophosphate (R03350, EC 3.1.3.45). Catalysed by 3-deoxy-D-manno-octulosonate 8-phosphate phosphatase (KDO 8-P phosphatase): RK21_04012.
* 3-Deoxy-D-manno-octulosonate => CMP-3-deoxy-D-manno-octulosonate. CTP + 3-Deoxy-D-manno-octulosonate <=> Diphosphate + CMP-3-deoxy-D-manno-octulosonate (R03351, EC 2.7.7.38). Catalysed by 3-deoxy-manno-octulosonate cytidylyltransferase (CMP-KDO synthetase): RK21_03494.
* Sedoheptulose 7-phosphate <=> D-glycero-beta-D-manno-Heptose 7-phosphate (R05645, EC 5.3.1.28). Catalysed by D-sedoheptulose 7-phosphate isomerase: RK21_00154.
* D-glycero-beta-D-manno-Heptose 7-phosphate => D-glycero-beta-D-manno-Heptose 1,7-bisphosphate. ATP + D-glycero-beta-D-manno-Heptose 7-phosphate <=> ADP + D-glycero-beta-D-manno-Heptose 1,7-bisphosphate (R05646, EC 2.7.1.167). Catalysed by D-beta-D-heptose 7-phosphate kinase / D-beta-D-heptose 1-phosphate adenosyltransferase: RK21_05594.
* D-glycero-beta-D-manno-Heptose 1,7-bisphosphate => D-glycero-beta-D-manno-Heptose 1-phosphate. D-glycero-beta-D-manno-Heptose 1,7-bisphosphate + H2O <=> D-glycero-beta-D-manno-Heptose 1-phosphate + Orthophosphate (R05647, EC 3.1.3.82). Catalysed by D-glycero-D-manno-heptose 1,7-bisphosphate phosphatase: RK21_05145.
* D-glycero-beta-D-manno-Heptose 1-phosphate => ADP-D-glycero-beta-D-manno-heptose. ATP + D-glycero-beta-D-manno-Heptose 1-phosphate <=> Diphosphate + ADP-D-glycero-beta-D-manno-heptose (R05644, EC 2.7.7.70). Catalysed by D-beta-D-heptose 7-phosphate kinase / D-beta-D-heptose 1-phosphate adenosyltransferase: RK21_05594.
* Sedoheptulose 7-phosphate <=> D-glycero-alpha-D-manno-Heptose 7-phosphate (R09769, EC 5.3.1.28). Catalysed by D-sedoheptulose 7-phosphate isomerase: RK21_00154.
* D-glycero-alpha-D-manno-Heptose 1,7-bisphosphate => D-glycero-alpha-D-manno-Heptose 1-phosphate. D-glycero-alpha-D-manno-Heptose 1,7-bisphosphate + H2O <=> D-glycero-alpha-D-manno-Heptose 1-phosphate + Orthophosphate (R09771, EC 3.1.3.83). Catalysed by D-glycero-D-manno-heptose 1,7-bisphosphate phosphatase: RK21_05145.
* Octadecanoyl-[acyl-carrier protein] + H. pylori KDO2-lipid IVA <=> Stearoyl-KDO2-lipid IVA + Acyl-carrier protein (R12193, EC 2.3.1.-). Catalysed by Kdo2-lipid IVA lauroyltransferase/acyltransferase: RK21_05149, RK21_03669.
* D-Arabinose 5-phosphate <=> D-Ribulose 5-phosphate (R01530, EC 5.3.1.13). Catalysed by arabinose-5-phosphate isomerase: RK21_04011.
* 3-Deoxy-D-manno-octulosonyl-lipid IV(A) + CMP-3-deoxy-D-manno-octulosonate <=> Di[3-deoxy-D-manno-octulosonyl]-lipid IV(A) + CMP (R06285, EC 2.4.99.13). Catalysed by 3-deoxy-D-manno-octulosonic-acid transferase: RK21_05600.

[Other genes on the map]
* RK21_04677: lipopolysaccharide heptosyltransferase I [K02841; EC 2.4.99.23]
* RK21_04678: lipopolysaccharide heptosyltransferase II [K02843; EC 2.4.99.24]
* RK21_04675: lipopolysaccharide kinase [K02848; EC 2.7.1.235]
* RK21_02707: membrane protein [K19353; EC 2.7.8.-]
* RK21_04676: lipopolysaccharide core biosynthesis protein WaaG [K02844; EC 2.4.1.-]
